Organism: Rhodothermaceae bacterium RA, genome GCA_001518995.2 (Other_Bacteria); 10 of 21 orthologous groups of one pathway present.

- TufA, Translation elongation factor EF-Tu, a GTPase (COG0050): AWN76_000440 (ARA91784.1, 398 aa), AWN76_005970 (ARA92758.1, 398 aa)
- Pth, Peptidyl-tRNA hydrolase (COG0193; EC 3.1.1.29): AWN76_008635 (ARA93218.1, 199 aa)
  an N-acyl-L-alpha-aminoacyl-tRNA + H2O = an N-acyl-L-amino acid + a tRNA + H(+)
- PrfA, Protein chain release factor RF1 (COG0216): AWN76_007215 (ARA92969.1, 362 aa)
- Efp, Translation elongation factor P (EF-P)/translation initiation factor 5A (eIF-5A) (COG0231): AWN76_007680 (ARA93048.1, 189 aa)
- Tsf, Translation elongation factor EF-Ts (COG0264): AWN76_013580 (ARA94083.1, 275 aa)
- InfC, Translation initiation factor IF-3 (COG0290): AWN76_016585 (ARA94610.1, 199 aa)
- InfA, Translation initiation factor IF-1 (COG0361): AWN76_000560 (ARA91807.1, 72 aa), AWN76_014500 (ARA94245.1, 73 aa)
- FusA, Translation elongation factor EF-G, a GTPase (COG0480): AWN76_000435 (ARA91783.1, 699 aa), AWN76_005080 (ARA92599.1, 707 aa)
- InfB, Translation initiation factor IF-2, a GTPase (COG0532): AWN76_003320 (ARA92298.1, 949 aa)
- eRF1, Peptide chain release factor 1 (eRF1) (COG1503): AWN76_002055 (ARA92070.1, 386 aa)
Not found in this genome: SUI1 (COG0023), SUI2 (COG1093), GCD2 (COG1184), PrfB (COG1186), GCD7 (COG1601), TIF6 (COG1976), EFB1 (COG2092), SelB (COG3276), PrfC (COG4108), TEF1 (COG5256), GCD11 (COG5257)

Pathway or system: Translation factors.
